Protein glycosylation in Lupinus angustifolius

Class: Protein modification. Proteins placed by automatic annotation (unreviewed entries).

Member: alpha-1,3-mannosyl-glycoprotein 2-beta-N-acetylglucosaminyltransferase (EC 2.4.1.101). Genes: TanjilG_05127 (A0A1J7G7D1)
  N(4)-(alpha-D-Man-(1->3)-[alpha-D-Man-(1->3)-[alpha-D-Man-(1->6)]-alpha-D-Man-(1->6)]-beta-D-Man-(1->4)-beta-D-GlcNAc-(1->4)-beta-D-GlcNAc)-L-asparaginyl-[protein] (N-glucan mannose isomer 5A1,2) + UDP-N-acetyl-alpha-D-glucosamine = N(4)-{beta-D-GlcNAc-(1->2)-alpha-D-Man-(1->3)-[alpha-D-Man-(1->3)-[alpha-D-Man-(1->6)]-alpha-D-Man-(1->6)]-beta-D-Man-(1->4)-beta-D-GlcNAc-(1->4)-beta-D-GlcNAc}-L-asparaginyl-[protein] + UDP + H(+) [RHEA:11456]
Member: alpha-1,6-mannosyl-glycoprotein 2-beta-N-acetylglucosaminyltransferase (EC 2.4.1.143). Genes: TanjilG_21199 (A0A1J7H935), TanjilG_07719 (A0A4P1RBQ3)
  an N(4)-{beta-D-GlcNAc-(1->2)-alpha-D-Man-(1->3)-[alpha-D-Man-(1->6)]-beta-D-Man-(1->4)-beta-D-GlcNAc-(1->4)-beta-D-GlcNAc}-L-asparaginyl-[protein] + UDP-N-acetyl-alpha-D-glucosamine = N(4)-{beta-D-GlcNAc-(1->2)-alpha-D-Man-(1->3)-[beta-D-GlcNAc-(1->2)-alpha-D-Man-(1->6)]-beta-D-Man-(1->4)-beta-D-GlcNAc-(1->4)-beta-D-GlcNAc}-L-asparaginyl-[protein] + UDP + H(+) [RHEA:12941]
Member: UDP-N-acetylglucosamine--dolichyl-phosphate N-acetylglucosaminephosphotransferase (EC 2.7.8.15). Genes: TanjilG_16822 (A0A1J7HJ11)
  a di-trans,poly-cis-dolichyl phosphate + UDP-N-acetyl-alpha-D-glucosamine = an N-acetyl-alpha-D-glucosaminyl-diphospho-di-trans,poly-cis-dolichol + UMP [RHEA:13289]
Member. Genes: TanjilG_08945 (A0A4P1QP46)
  L-seryl-[protein] + ATP = O-phospho-L-seryl-[protein] + ADP + H(+) [RHEA:17989]
  L-threonyl-[protein] + ATP = O-phospho-L-threonyl-[protein] + ADP + H(+) [RHEA:46608]
Member: dolichyl-phosphate beta-D-mannosyltransferase (EC 2.4.1.83). Genes: TanjilG_27894 (A0A4P1RG68)
  a di-trans,poly-cis-dolichyl phosphate + GDP-alpha-D-mannose = a di-trans,poly-cis-dolichyl beta-D-mannosyl phosphate + GDP [RHEA:21184]
Member: dolichyl-diphosphooligosaccharide--protein glycotransferase (EC 2.4.99.18). Genes: TanjilG_29731 (A0A1J7GT14), TanjilG_30993 (A0A1J7HPA7), TanjilG_09609 (A0A1J7HS87), TanjilG_16112 (A0A1J7IAY5), TanjilG_05898 (A0A4P1RDU5), TanjilG_04502 (A0A4P1RQ85)
  a di-trans,poly-cis-dolichyl diphosphooligosaccharide + L-asparaginyl-[protein] = N(4)-(oligosaccharide-(1->4)-N-acetyl-beta-D-glucosaminyl-(1->4)-N-acetyl-beta-D-glucosaminyl)-L-asparaginyl-[protein] + a di-trans,poly-cis-dolichyl diphosphate + H(+) [RHEA:22980]
Member: GDP-Man:Man1GlcNAc2-PP-dolichol alpha-1,3-mannosyltransferase (EC 2.4.1.132); GDP-Man:Man2GlcNAc2-PP-dolichol alpha-1,6-mannosyltransferase (EC 2.4.1.257). Genes: TanjilG_03684 (A0A1J7GXG7)
  a beta-D-Man-(1->4)-beta-D-GlcNAc-(1->4)-alpha-D-GlcNAc-diphospho-di-trans,poly-cis-dolichol + GDP-alpha-D-mannose = an alpha-D-Man-(1->3)-beta-D-Man-(1->4)-beta-D-GlcNAc-(1->4)-alpha-D-GlcNAc-diphospho-di-trans,poly-cis-dolichol + GDP + H(+) [RHEA:29515]
  an alpha-D-Man-(1->3)-beta-D-Man-(1->4)-beta-D-GlcNAc-(1->4)-alpha-D-GlcNAc-diphospho-di-trans,poly-cis-dolichol + GDP-alpha-D-mannose = an alpha-D-Man-(1->3)-[alpha-D-Man-(1->6)]-beta-D-Man-(1->4)-beta-D-GlcNAc-(1->4)-alpha-D-GlcNAc-diphospho-di-trans,poly-cis-dolichol + GDP + H(+) [RHEA:29519]
Member: GDP-Man:Man2GlcNAc2-PP-dolichol alpha-1,6-mannosyltransferase (EC 2.4.1.257); GDP-Man:Man1GlcNAc2-PP-dolichol alpha-1,3-mannosyltransferase (EC 2.4.1.132). Genes: TanjilG_15281 (A0A1J7IFI6)
  an alpha-D-Man-(1->3)-beta-D-Man-(1->4)-beta-D-GlcNAc-(1->4)-alpha-D-GlcNAc-diphospho-di-trans,poly-cis-dolichol + GDP-alpha-D-mannose = an alpha-D-Man-(1->3)-[alpha-D-Man-(1->6)]-beta-D-Man-(1->4)-beta-D-GlcNAc-(1->4)-alpha-D-GlcNAc-diphospho-di-trans,poly-cis-dolichol + GDP + H(+) [RHEA:29519]
  a beta-D-Man-(1->4)-beta-D-GlcNAc-(1->4)-alpha-D-GlcNAc-diphospho-di-trans,poly-cis-dolichol + GDP-alpha-D-mannose = an alpha-D-Man-(1->3)-beta-D-Man-(1->4)-beta-D-GlcNAc-(1->4)-alpha-D-GlcNAc-diphospho-di-trans,poly-cis-dolichol + GDP + H(+) [RHEA:29515]
Member: GDP-Man:Man3GlcNAc2-PP-dolichol alpha-1,2-mannosyltransferase (EC 2.4.1.131). Genes: TanjilG_05510 (A0A1J7HVE5)
  an alpha-D-Man-(1->3)-[alpha-D-Man-(1->6)]-beta-D-Man-(1->4)-beta-D-GlcNAc-(1->4)-alpha-D-GlcNAc-diphospho-di-trans,poly-cis-dolichol + 2 GDP-alpha-D-mannose = an alpha-D-Man-(1->2)-alpha-D-Man-(1->2)-alpha-D-Man-(1->3)-[alpha-D-Man-(1->6)]-beta-D-Man-(1->4)-beta-D-GlcNAc-(1->4)-alpha-D-GlcNAc-diphospho-di-trans,poly-cis-dolichol + 2 GDP + 2 H(+) [RHEA:29523]
Member: ditrans,polycis-polyprenyl diphosphate synthase [(2E,6E)-farnesyl diphosphate specific] (EC 2.5.1.87). Genes: TanjilG_17962 (A0A1J7FWY5), TanjilG_22953 (A0A1J7HXM4)
  n isopentenyl diphosphate + (2E,6E)-farnesyl diphosphate = a di-trans,poly-cis-polyprenyl diphosphate + n diphosphate [RHEA:53008]
Other members. Genes: TanjilG_31124 (A0A1J7FVU8), TanjilG_23126 (A0A1J7FYS5), TanjilG_14079 (A0A1J7GC80), TanjilG_22697 (A0A1J7GFI8), TanjilG_29891 (A0A1J7GG74), TanjilG_06730 (A0A1J7GNN9), TanjilG_07254 (A0A1J7GRM4), TanjilG_01649 (A0A1J7GVR5), TanjilG_19318 (A0A1J7GW46), TanjilG_07227 (A0A1J7GZA4), TanjilG_05100 (A0A1J7H3D6), TanjilG_10153 (A0A1J7H3J4), TanjilG_29103 (A0A1J7HCN1), TanjilG_19622 (A0A1J7HEX3), TanjilG_22702 (A0A1J7HFA3), TanjilG_03679 (A0A1J7HFR8), TanjilG_29161 (A0A1J7HIB1), TanjilG_16513 (A0A1J7HR41), TanjilG_11448 (A0A1J7I1L5), TanjilG_20639 (A0A394B2S4), TanjilG_06510 (A0A394D9I7), TanjilG_21805 (A0A394DBN5), TanjilG_00204 (A0A394DCS3), TanjilG_02563 (A0A394DDR0), TanjilG_25498 (A0A4P1QT12), TanjilG_25611 (A0A4P1QTI9), TanjilG_22126 (A0A4P1QTZ0), TanjilG_05276 (A0A4P1QVJ2), TanjilG_12672 (A0A4P1QYX9), TanjilG_17243 (A0A4P1R0Z2), TanjilG_17330 (A0A4P1R1I1), TanjilG_17284 (A0A4P1R1X4), TanjilG_26137 (A0A4P1R1Y7), TanjilG_26403 (A0A4P1R3C9), TanjilG_09126 (A0A4P1R3T9), TanjilG_09119 (A0A4P1R3X3), TanjilG_05004 (A0A4P1R585), TanjilG_08647 (A0A4P1R8K4), TanjilG_23326 (A0A4P1R984), TanjilG_03107 (A0A4P1RD85), TanjilG_03379 (A0A4P1RDP9), TanjilG_01346 (A0A4P1RF20), TanjilG_32211 (A0A4P1RFD5), TanjilG_27938 (A0A4P1RFR9), TanjilG_15883 (A0A4P1RG90), TanjilG_16059 (A0A4P1RHA5), TanjilG_06008 (A0A4P1RJH3), TanjilG_17757 (A0A4P1RTN3), TanjilG_13424 (A0A4P1RUX7)
